RNA biosynthesis > DNA-dependent RNA polymerase complexes > RNA polymerase IV complex > subunit NRPD5
Spirodela polyrhiza, MapMan bin assignment (MapMan store resource 545)

Identifier: 15.1.4.5
Parent bin: RNA biosynthesis > DNA-dependent RNA polymerase complexes > RNA polymerase IV complex

Genes assigned to this bin (1):
- spipo0g0040300
